Alpha-ribazole biosynthesis in Marichromatium purpuratum 984

Class: Nucleoside biosynthesis. Proteins placed by automatic annotation (unreviewed entries).

Sub-pathway: alpha-ribazole from 5,6-dimethylbenzimidazole
Step 1 of 2: nicotinate-nucleotide--dimethylbenzimidazole phosphoribosyltransferase (EC 2.4.2.21). Genes: cobT (MARPU_04815, W0DXW4)
  5,6-dimethylbenzimidazole + nicotinate beta-D-ribonucleotide = alpha-ribazole 5'-phosphate + nicotinate + H(+) [RHEA:11196]
